A KEGG organism pathway
Organism: Brachybacterium huguangmaarense (Prokaryotes > Bacteria > Actinomycetota > Brachybacterium)
Genes are placed on KEGG's reference pathway by orthology. The organism may not use every step.

## Reactions
* Dolichyl phosphate D-mannose + [Protein]-L-serine <=> Dolichyl phosphate + G13027 (R07620, EC 2.4.1.109). Catalysed by dolichyl-phosphate-mannose-protein mannosyltransferase: BRM3_13515.

Name of this pathway: Other types of O-glycan biosynthesis - Brachybacterium huguangmaarense
KEGG pathway bhq00514
Class: Metabolism > Glycan biosynthesis and metabolism

O-linked glycosylation is the attachment of monosaccharides to the hydroxyl groups of amino acids, mostly serine and threonine, and is found in eukaryotes, archaea and bacteria. O-glycans exhibit diverse types of modifications where the innermost monosaccharide is N-acetylgalactosamine (map00512), mannose in mammals (map00515), and others (this map) including N-acetylglucosamine, fucose, glucose, galactose, mannose in yeast and arabinose in plants.
